MapMan bin: Protein modification > phosphorylation > CMGC protein kinase superfamily > protein kinase (RCK)
Species: Amborella trichopoda
Database: MapMan bin assignment (PLAZA 5.0)
Identifier: 18.4.3.7
Parent bin: Protein modification > phosphorylation > CMGC protein kinase superfamily

Genes assigned to this bin (2):
- ATR0561G229
- ATR0829G116
